MapMan bin: Protein biosynthesis > translation elongation > eEF2 mRNA-translocation factor activity > regulatory eEF2 diphthamide-modification > diphthamide biosynthesis protein (DPH2)
Species: Brassica oleracea
Database: MapMan bin assignment (PLAZA 5.0)
Identifier: 17.5.2.2.2
Parent bin: Protein biosynthesis > translation elongation > eEF2 mRNA-translocation factor activity > regulatory eEF2 diphthamide-modification

Genes assigned to this bin (1):
- BolC8t51064H
